Phosphatidylcholine biosynthesis in Polioptila caerulea

Class: Phospholipid metabolism. Proteins placed by automatic annotation (unreviewed entries).

Sub-pathway: phosphatidylcholine from phosphocholine
Step 1 of 2: choline-phosphate cytidylyltransferase (EC 2.7.7.15). Genes: Pcyt1a (POLCAE_R03749, A0A7K5E4Z9), Pcyt1b (POLCAE_R11408, A0A7K5EE47)
  phosphocholine + CTP + H(+) = CDP-choline + diphosphate [RHEA:18997]

Not placed at a step:
Member. Genes: Pemt (POLCAE_R12868, A0A7K5ELL3)
  1,2-di-(9Z,12Z-octadecadienoyl)-sn-glycero-3-phospho-N,N-dimethylethanolamine + S-adenosyl-L-methionine = 1,2-di-(9Z,12Z-octadecadienoyl)-sn-glycero-3-phosphocholine + S-adenosyl-L-homocysteine + H(+) [RHEA:70747]
  1-hexadecanoyl-2-(4Z,7Z,10Z,13Z,16Z,19Z-docosahexaenoyl)-sn-glycero-3-phospho-N-methylethanolamine + S-adenosyl-L-methionine = 1-hexadecanoyl-2-(4Z,7Z,10Z,13Z,16Z,19Z-docosahexaenoyl)-sn-glycero-3-phospho-N,N-dimethylethanolamine + S-adenosyl-L-homocysteine + H(+) [RHEA:70767]
  1,2-di-(9Z,12Z,15Z-octadecatrienoyl)-sn-glycero-3-phospho-N,N-dimethylethanolamine + S-adenosyl-L-methionine = 1,2-di-(9Z,12Z,15Z-octadecatrienoyl)-sn-glycero-3-phosphocholine + S-adenosyl-L-homocysteine + H(+) [RHEA:70759]
  1,2-di-(9Z-octadecenoyl)-sn-glycero-3-phosphoethanolamine + S-adenosyl-L-methionine = 1,2-di-(9Z-octadecenoyl)-sn-glycero-3-phospho-N-methylethanolamine + S-adenosyl-L-homocysteine + H(+) [RHEA:70619]
  1,2-di-(9Z,12Z-octadecadienoyl)-sn-glycero-3-phospho-N-methylethanolamine + S-adenosyl-L-methionine = 1,2-di-(9Z,12Z-octadecadienoyl)-sn-glycero-3-phospho-N,N-dimethylethanolamine + S-adenosyl-L-homocysteine + H(+) [RHEA:70743]
  1,2-di-(9Z-octadecenoyl)-sn-glycero-3-phospho-N-methylethanolamine + S-adenosyl-L-methionine = 1,2-di-(9Z-octadecenoyl)-sn-glycero-3-phospho-N,N-dimethylethanolamine + S-adenosyl-L-homocysteine + H(+) [RHEA:46112]
  1,2-di-(9Z,12Z,15Z-octadecatrienoyl)-sn-glycero-3-phosphoethanolamine + S-adenosyl-L-methionine = 1,2-di-(9Z,12Z,15Z-octadecatrienoyl)-sn-glycero-3-phospho-N-methylethanolamine + S-adenosyl-L-homocysteine + H(+) [RHEA:70751]
  1-hexadecanoyl-2-(4Z,7Z,10Z,13Z,16Z,19Z-docosahexaenoyl)-sn-glycero-3-phosphoethanolamine + S-adenosyl-L-methionine = 1-hexadecanoyl-2-(4Z,7Z,10Z,13Z,16Z,19Z-docosahexaenoyl)-sn-glycero-3-phospho-N-methylethanolamine + S-adenosyl-L-homocysteine + H(+) [RHEA:70763]
  1,2-di-(9Z-octadecenoyl)-sn-glycero-3-phospho-N,N-dimethylethanolamine + S-adenosyl-L-methionine = 1,2-di-(9Z-octadecenoyl)-sn-glycero-3-phosphocholine + S-adenosyl-L-homocysteine + H(+) [RHEA:70623]
  1,2-di-(9Z,12Z-octadecadienoyl)-sn-glycero-3-phosphoethanolamine + S-adenosyl-L-methionine = 1,2-di-(9Z,12Z-octadecadienoyl)-sn-glycero-3-phospho-N-methylethanolamine + S-adenosyl-L-homocysteine + H(+) [RHEA:70739]
  1-hexadecanoyl-2-(4Z,7Z,10Z,13Z,16Z,19Z-docosahexaenoyl)-sn-glycero-3-phospho-N,N-dimethylethanolamine + S-adenosyl-L-methionine = 1-hexadecanoyl-2-(4Z,7Z,10Z,13Z,16Z,19Z-docosahexaenoyl)-sn-glycero-3-phosphocholine + S-adenosyl-L-homocysteine + H(+) [RHEA:70771]
  1,2-di-(9Z,12Z,15Z-octadecatrienoyl)-sn-glycero-3-phospho-N-methylethanolamine + S-adenosyl-L-methionine = 1,2-di-(9Z,12Z,15Z-octadecatrienoyl)-sn-glycero-3-phospho-N,N-dimethylethanolamine + S-adenosyl-L-homocysteine + H(+) [RHEA:70755]
